Purine biosynthesis in Leptodesmis sichuanensis A121

Genome GCF_021379005.1 (Cyanobacteriota); 17 of 20 orthologous groups present.

- PurF, Glutamine phosphoribosylpyrophosphate amidotransferase (COG0034; EC 2.4.2.14): KIK02_RS13660 (WP_233743165.1, 511 aa)
- PurD, Phosphoribosylamine-glycine ligase (COG0151; EC 6.3.4.13): KIK02_RS16465 (WP_233743679.1, 430 aa)
- PurN, Folate-dependent phosphoribosylglycinamide formyltransferase (COG0299; EC 2.1.2.2): KIK02_RS21960 (WP_315874400.1, 220 aa)
- PurU, Formyltetrahydrofolate hydrolase (COG0788; EC 3.5.1.10): KIK02_RS05155 (WP_233747560.1, 284 aa)
- PurL1, Phosphoribosylformylglycinamidine (FGAM) synthase, synthetase domain (COG0046; EC 6.3.5.3): KIK02_RS13655 (WP_233743164.1, 846 aa)
- PurL2, Phosphoribosylformylglycinamidine (FGAM) synthase, glutamine amidotransferase domain (COG0047; EC 6.3.5.3): KIK02_RS18470 (WP_233744031.1, 245 aa)
- PurS, Phosphoribosylformylglycinamidine (FGAM) synthase, PurS subunit (COG1828; EC 6.3.5.3): KIK02_RS10635 (WP_290426983.1, 88 aa)
- PurM, Phosphoribosylaminoimidazole (AIR) synthetase (COG0150; EC 6.3.3.1): KIK02_RS16435 (WP_233743673.1, 341 aa)
- PurK, Phosphoribosylaminoimidazole carboxylase (NCAIR synthetase) (COG0026; EC 6.3.4.18): KIK02_RS20740 (WP_233744423.1, 384 aa)
- PurE, Phosphoribosylcarboxyaminoimidazole (NCAIR) mutase (COG0041; EC 5.4.99.18): KIK02_RS07490 (WP_233747987.1, 172 aa)
- PurC, Phosphoribosylaminoimidazole-succinocarboxamide (SAICAR) synthase (COG0152; EC 6.3.2.6): KIK02_RS08430 (WP_233748158.1, 244 aa)
- PurB, Adenylosuccinate lyase (COG0015; EC 4.3.2.2): KIK02_RS18715 (WP_233744071.1, 431 aa)
- PurH, Phosphoribosylaminoimidazolecarboxamide formyltransferase (AICAR transformylase) (COG0138; EC 2.1.2.3): KIK02_RS02500 (WP_233749019.1, 522 aa)
- PurA, Adenylosuccinate synthase (COG0104; EC 6.3.4.4): KIK02_RS07600 (WP_233748007.1, 453 aa)
- GuaB, IMP dehydrogenase/GMP reductase (COG0516; EC 1.1.1.205): KIK02_RS18450 (WP_233744028.1, 387 aa)
- GuaA1, GMP synthase, glutamine amidotransferase domain (COG0518; EC 6.3.5.2): KIK02_RS17610 (WP_233743877.1, 522 aa), KIK02_RS17825 (WP_233743917.1, 296 aa)
- GuaA2, GMP synthase, PP-ATPase domain/subunit (COG0519; EC 6.3.5.2): KIK02_RS17610 (WP_233743877.1, 522 aa)
Not found in this genome: PurT (COG0027), PurP (COG1759), PurO (COG3363)
